L-proline biosynthesis in Streptomyces carminius

Class: Amino-acid biosynthesis. Proteins placed by automatic annotation (unreviewed entries).

Sub-pathway: L-glutamate 5-semialdehyde from L-glutamate
Step 1 of 2: glutamate 5-kinase (EC 2.7.2.11). Genes: proB (CUT44_28745, A0A2M8LQL8)
  L-glutamate + ATP = L-glutamyl 5-phosphate + ADP [RHEA:14877]
Step 2 of 2: glutamate-5-semialdehyde dehydrogenase (EC 1.2.1.41). Genes: proA (CUT44_28755, A0A2M8LQN9)
  L-glutamate 5-semialdehyde + phosphate + NADP(+) = L-glutamyl 5-phosphate + NADPH + H(+) [RHEA:19541]

Sub-pathway: L-proline from L-glutamate 5-semialdehyde
Step 1 of 1: pyrroline-5-carboxylate reductase (EC 1.5.1.2). Genes: proC (CUT44_17185, A0A2M8LWF4)
  L-proline + NADP(+) = (S)-1-pyrroline-5-carboxylate + NADPH + 2 H(+) [RHEA:14109]
  L-proline + NAD(+) = (S)-1-pyrroline-5-carboxylate + NADH + 2 H(+) [RHEA:14105]

Not placed at a step:
Other members. Genes: rocD (CUT44_26995, A0A2M8LS59)
